Lysine metabolism in Acidiferrobacter thiooxydans ZJ
Subsystem of EMBL GEMs Acidiferrobacter thiooxydans ZJ, a genome-scale metabolic model of Acidiferrobacter thiooxydans ZJ. It holds 8 reactions and 3 genes.
The model file names no subsystems; reactions are grouped by the subsystem or pathway that their identifiers have in BiGG, VMH, KEGG or MetaCyc, so a group may be only a fragment of its pathway.

reaction | equation | compartment | EC | gene rule | PMID
DLYSOXGAT: D Lysine2 oxoglutarate aminotransferase | 2-Oxoglutarate + D-Lysine ⇌ D-Glutamate + 6-Amino-2-oxohexanoate | cytosol | - | - | -
DLYSPYRAT: D Lysinepyruvate aminotransferase | Pyruvate + D-Lysine ⇌ D-Alanine + 6-Amino-2-oxohexanoate | cytosol | - | - | -
LYSMO: Lysine oxygenase | L-Lysine + O2 → CO2 + H+ + H2O + 5-Aminopentanamide | cytosol | 1.13.12.2 | - | -
APENTAMAH | H2O + 5-Aminopentanamide → 5-Aminopentanoate + Ammonia | cytosol | 3.5.1.30 | - | -
APTNAT: 5-aminopentanoate:2-oxoglutarate aminotransferase | 2-Oxoglutarate + 5-Aminopentanoate ⇌ L-Glutamate + 5-Oxopentanoate | cytosol | 2.6.1.48 | - | -
OXPTNDH: Glutarate-semialdehyde:NAD+ oxidoreductase | H2O + Nicotinamide adenine dinucleotide + 5-Oxopentanoate → 2 H+ + Nicotinamide adenine dinucleotide - reduced + Glutarate | cytosol | 1.2.1.20 | WP_065968661.1 or WP_065970559.1 | -
GLCOAS: Glutaryl-CoA synthetase | ATP + Coenzyme A + Glutarate → ADP + Phosphate + Glutaryl-CoA | cytosol | 6.2.1.6 | WP_065970635.1 | -
GLUTCOADHc: Glutaryl-CoA dehydrogenase (citosol) | Flavin adenine dinucleotide oxidized + H+ + Glutaryl-CoA → Crotonoyl-CoA + CO2 + Flavin adenine dinucleotide reduced | cytosol | 1.3.99.7 | - | -